A KEGG organism pathway
Organism: Bacteroides sp. CACC 737 (Prokaryotes > Bacteria > Bacteroidota > Bacteroides)
Derived from the reference map by orthology, which does not show that the pathway is active here.
Only part of this genome's gene assignments is listed here.

## Reactions
L-Glutamate => L-Glutamyl 5-phosphate. ATP + L-Glutamate <=> ADP + L-Glutamyl 5-phosphate (R00239, EC 2.7.2.11). Catalysed by glutamate 5-kinase: proB (H1A11_13610).

Name of this pathway: Carbapenem biosynthesis - Bacteroides sp. CACC 737
KEGG pathway bace00332
Class: Metabolism > Biosynthesis of other secondary metabolites
